Ribosome biogenesis in eukaryotes - Solea solea (common sole) (part 3 of 6)
KEGG pathway ssoe03008
Organism: Solea solea (common sole) (Eukaryotes > Animals > Fishes > other Teleostei)
The steps and any description are KEGG's general ones. This genome's genes are matched to them by orthology.

## Genes
- 131451869: 5S ribosomal RNA [K01981]
- 131451871: 5S ribosomal RNA [K01981]
- 131451872: 5S ribosomal RNA [K01981]
- 131451873: 5S ribosomal RNA [K01981]
- 131451874: 5S ribosomal RNA [K01981]
- 131451875: 5S ribosomal RNA [K01981]
- 131451876: 5S ribosomal RNA [K01981]
- 131451877: 5S ribosomal RNA [K01981]
- 131451878: 5S ribosomal RNA [K01981]
- 131451879: 5S ribosomal RNA [K01981]
- 131451880: 5S ribosomal RNA [K01981]
- 131451881: 5S ribosomal RNA [K01981]
- 131451882: 5S ribosomal RNA [K01981]
- 131451883: 5S ribosomal RNA [K01981]
- 131451886: 5S ribosomal RNA [K01981]
- 131451887: 5S ribosomal RNA [K01981]
- 131451888: 5S ribosomal RNA [K01981]
- 131451890: 5S ribosomal RNA [K01981]
- 131451891: 5S ribosomal RNA [K01981]
- 131451892: 5S ribosomal RNA [K01981]
- 131451893: 5S ribosomal RNA [K01981]
- 131451894: 5S ribosomal RNA [K01981]
- 131451895: 5S ribosomal RNA [K01981]
- 131451896: 5S ribosomal RNA [K01981]
- 131451897: 5S ribosomal RNA [K01981]
- 131451898: 5S ribosomal RNA [K01981]
- 131451899: 5S ribosomal RNA [K01981]
- 131451901: 5S ribosomal RNA [K01981]
- 131451902: 5S ribosomal RNA [K01981]
- 131451903: 5S ribosomal RNA [K01981]
- 131451911: 5S ribosomal RNA [K01981]
- 131451924: 5S ribosomal RNA [K01981]
- 131451935: 5S ribosomal RNA [K01981]
- 131451947: 5S ribosomal RNA [K01981]
- 131451959: 5S ribosomal RNA [K01981]
- 131451970: 5S ribosomal RNA [K01981]
- 131451981: 5S ribosomal RNA [K01981]
- 131451993: 5S ribosomal RNA [K01981]
- 131452005: 5S ribosomal RNA [K01981]
- 131452017: 5S ribosomal RNA [K01981]
- 131452028: 5S ribosomal RNA [K01981]
- 131452035: 5S ribosomal RNA [K01981]
- 131452041: 5S ribosomal RNA [K01981]
- 131452052: 5S ribosomal RNA [K01981]
- 131452064: 5S ribosomal RNA [K01981]
- 131452076: 5S ribosomal RNA [K01981]
- 131452087: 5S ribosomal RNA [K01981]
- 131452098: 5S ribosomal RNA [K01981]
- 131452110: 5S ribosomal RNA [K01981]
- 131452122: 5S ribosomal RNA [K01981]
- 131452133: 5S ribosomal RNA [K01981]
- 131452144: 5S ribosomal RNA [K01981]
- 131452150: 5S ribosomal RNA [K01981]
- 131452156: 5S ribosomal RNA [K01981]
- 131452168: 5S ribosomal RNA [K01981]
- 131452180: 5S ribosomal RNA [K01981]
- 131452192: 5S ribosomal RNA [K01981]
- 131452203: 5S ribosomal RNA [K01981]
- 131452215: 5S ribosomal RNA [K01981]
- 131452226: 5S ribosomal RNA [K01981]
- 131452237: 5S ribosomal RNA [K01981]
- 131452249: 5S ribosomal RNA [K01981]
- 131452261: 5S ribosomal RNA [K01981]
- 131452267: 5S ribosomal RNA [K01981]
- 131452274: 5S ribosomal RNA [K01981]
- 131452285: 5S ribosomal RNA [K01981]
- 131452296: 5S ribosomal RNA [K01981]
- 131452307: 5S ribosomal RNA [K01981]
- 131452318: 5S ribosomal RNA [K01981]
- 131452324: 5S ribosomal RNA [K01981]
- 131452331: 5S ribosomal RNA [K01981]
- 131452342: 5S ribosomal RNA [K01981]
- 131452354: 5S ribosomal RNA [K01981]
- 131452366: 5S ribosomal RNA [K01981]
- 131452389: 5S ribosomal RNA [K01981]
- 131452400: 5S ribosomal RNA [K01981]
- 131452405: 5S ribosomal RNA [K01981]
- 131452406: 5S ribosomal RNA [K01981]
- 131452407: 5S ribosomal RNA [K01981]
- 131452418: 5S ribosomal RNA [K01981]
- 131452431: 5S ribosomal RNA [K01981]
- 131452443: 5S ribosomal RNA [K01981]
- 131452478: 5S ribosomal RNA [K01981]
- 131452485: 5S ribosomal RNA [K01981]
- 131452496: 5S ribosomal RNA [K01981]
- 131452508: 5S ribosomal RNA [K01981]
- 131452519: 5S ribosomal RNA [K01981]
- 131452531: 5S ribosomal RNA [K01981]
- 131452543: 5S ribosomal RNA [K01981]
- 131452554: 5S ribosomal RNA [K01981]
- 131452565: 5S ribosomal RNA [K01981]
- 131452576: 5S ribosomal RNA [K01981]
- 131452587: 5S ribosomal RNA [K01981]
- 131452593: 5S ribosomal RNA [K01981]
- 131452600: 5S ribosomal RNA [K01981]
- 131452611: 5S ribosomal RNA [K01981]
- 131452623: 5S ribosomal RNA [K01981]
- 131452635: 5S ribosomal RNA [K01981]
- 131452641: 5S ribosomal RNA [K01981]
- 131452642: 5S ribosomal RNA [K01981]
- 131452643: 5S ribosomal RNA [K01981]
- 131452644: 5S ribosomal RNA [K01981]
- 131452646: 5S ribosomal RNA [K01981]
- 131452647: 5S ribosomal RNA [K01981]
- 131452648: 5S ribosomal RNA [K01981]
- 131452649: 5S ribosomal RNA [K01981]
- 131452650: 5S ribosomal RNA [K01981]
- 131452651: 5S ribosomal RNA [K01981]
- 131452652: 5S ribosomal RNA [K01981]
- 131452653: 5S ribosomal RNA [K01981]
- 131452654: 5S ribosomal RNA [K01981]
- 131452655: 5S ribosomal RNA [K01981]
- 131452656: 5S ribosomal RNA [K01981]
- 131452657: 5S ribosomal RNA [K01981]
- 131452659: 5S ribosomal RNA [K01981]
- 131452660: 5S ribosomal RNA [K01981]
- 131452662: 5S ribosomal RNA [K01981]
- 131452663: 5S ribosomal RNA [K01981]
- 131452664: 5S ribosomal RNA [K01981]
- 131452665: 5S ribosomal RNA [K01981]
- 131452667: 5S ribosomal RNA [K01981]
- 131452668: 5S ribosomal RNA [K01981]
- 131452671: 5S ribosomal RNA [K01981]
- 131452683: 5S ribosomal RNA [K01981]
- 131452684: 5S ribosomal RNA [K01981]
- 131452685: 5S ribosomal RNA [K01981]
- 131452686: 5S ribosomal RNA [K01981]
- 131452687: 5S ribosomal RNA [K01981]
- 131452689: 5S ribosomal RNA [K01981]
- 131452690: 5S ribosomal RNA [K01981]
- 131452691: 5S ribosomal RNA [K01981]
- 131452692: 5S ribosomal RNA [K01981]
- 131452693: 5S ribosomal RNA [K01981]
- 131452694: 5S ribosomal RNA [K01981]
- 131452695: 5S ribosomal RNA [K01981]
- 131452696: 5S ribosomal RNA [K01981]
- 131452697: 5S ribosomal RNA [K01981]
- 131452698: 5S ribosomal RNA [K01981]
- 131452699: 5S ribosomal RNA [K01981]
- 131452700: 5S ribosomal RNA [K01981]
- 131452701: 5S ribosomal RNA [K01981]
- 131452702: 5S ribosomal RNA [K01981]
- 131452703: 5S ribosomal RNA [K01981]
- 131452704: 5S ribosomal RNA [K01981]
- 131452705: 5S ribosomal RNA [K01981]
- 131452706: 5S ribosomal RNA [K01981]
- 131452707: 5S ribosomal RNA [K01981]
- 131452708: 5S ribosomal RNA [K01981]
- 131452709: 5S ribosomal RNA [K01981]
- 131452710: 5S ribosomal RNA [K01981]
- 131452711: 5S ribosomal RNA [K01981]
- 131452712: 5S ribosomal RNA [K01981]
- 131452713: 5S ribosomal RNA [K01981]
- 131452714: 5S ribosomal RNA [K01981]
- 131452715: 5S ribosomal RNA [K01981]
- 131452716: 5S ribosomal RNA [K01981]
- 131452717: 5S ribosomal RNA [K01981]
- 131452718: 5S ribosomal RNA [K01981]
- 131452719: 5S ribosomal RNA [K01981]
- 131452720: 5S ribosomal RNA [K01981]
- 131452721: 5S ribosomal RNA [K01981]
- 131452722: 5S ribosomal RNA [K01981]
- 131452723: 5S ribosomal RNA [K01981]
- 131452724: 5S ribosomal RNA [K01981]
- 131452725: 5S ribosomal RNA [K01981]
- 131452726: 5S ribosomal RNA [K01981]
- 131452727: 5S ribosomal RNA [K01981]
- 131452728: 5S ribosomal RNA [K01981]
- 131452729: 5S ribosomal RNA [K01981]
- 131452730: 5S ribosomal RNA [K01981]
- 131452731: 5S ribosomal RNA [K01981]
- 131452732: 5S ribosomal RNA [K01981]
- 131452733: 5S ribosomal RNA [K01981]
- 131452734: 5S ribosomal RNA [K01981]
- 131452735: 5S ribosomal RNA [K01981]
- 131452736: 5S ribosomal RNA [K01981]
- 131452737: 5S ribosomal RNA [K01981]
- 131452738: 5S ribosomal RNA [K01981]
- 131452739: 5S ribosomal RNA [K01981]
- 131452740: 5S ribosomal RNA [K01981]
- 131452741: 5S ribosomal RNA [K01981]
- 131452742: 5S ribosomal RNA [K01981]
- 131452743: 5S ribosomal RNA [K01981]
- 131452744: 5S ribosomal RNA [K01981]
- 131452745: 5S ribosomal RNA [K01981]
- 131452746: 5S ribosomal RNA [K01981]
- 131452747: 5S ribosomal RNA [K01981]
- 131452748: 5S ribosomal RNA [K01981]
- 131452749: 5S ribosomal RNA [K01981]
- 131452750: 5S ribosomal RNA [K01981]
- 131452751: 5S ribosomal RNA [K01981]
- 131452752: 5S ribosomal RNA [K01981]
- 131452753: 5S ribosomal RNA [K01981]
- 131452755: 5S ribosomal RNA [K01981]
- 131452756: 5S ribosomal RNA [K01981]
- 131452757: 5S ribosomal RNA [K01981]
- 131452758: 5S ribosomal RNA [K01981]
- 131452759: 5S ribosomal RNA [K01981]
- 131452760: 5S ribosomal RNA [K01981]
- 131452761: 5S ribosomal RNA [K01981]
- 131452762: 5S ribosomal RNA [K01981]
- 131452763: 5S ribosomal RNA [K01981]
- 131452764: 5S ribosomal RNA [K01981]
- 131452765: 5S ribosomal RNA [K01981]
- 131452766: 5S ribosomal RNA [K01981]
- 131452767: 5S ribosomal RNA [K01981]
- 131452768: 5S ribosomal RNA [K01981]
- 131452769: 5S ribosomal RNA [K01981]
- 131452770: 5S ribosomal RNA [K01981]
- 131452771: 5S ribosomal RNA [K01981]
- 131452772: 5S ribosomal RNA [K01981]
- 131452773: 5S ribosomal RNA [K01981]
- 131452774: 5S ribosomal RNA [K01981]
- 131452775: 5S ribosomal RNA [K01981]
- 131452776: 5S ribosomal RNA [K01981]
- 131452777: 5S ribosomal RNA [K01981]
- 131452778: 5S ribosomal RNA [K01981]
- 131452779: 5S ribosomal RNA [K01981]
- 131452780: 5S ribosomal RNA [K01981]
- 131452781: 5S ribosomal RNA [K01981]
- 131452782: 5S ribosomal RNA [K01981]
- 131452783: 5S ribosomal RNA [K01981]
- 131452784: 5S ribosomal RNA [K01981]
- 131452785: 5S ribosomal RNA [K01981]
- 131452786: 5S ribosomal RNA [K01981]
- 131452787: 5S ribosomal RNA [K01981]
- 131452788: 5S ribosomal RNA [K01981]
- 131452789: 5S ribosomal RNA [K01981]
- 131452791: 5S ribosomal RNA [K01981]
- 131452792: 5S ribosomal RNA [K01981]
- 131452793: 5S ribosomal RNA [K01981]
- 131452794: 5S ribosomal RNA [K01981]
- 131452795: 5S ribosomal RNA [K01981]
- 131452796: 5S ribosomal RNA [K01981]
- 131452797: 5S ribosomal RNA [K01981]
- 131452798: 5S ribosomal RNA [K01981]
- 131452800: 5S ribosomal RNA [K01981]
- 131452801: 5S ribosomal RNA [K01981]
- 131452802: 5S ribosomal RNA [K01981]
- 131452803: 5S ribosomal RNA [K01981]
- 131452804: 5S ribosomal RNA [K01981]
- 131452805: 5S ribosomal RNA [K01981]
- 131452806: 5S ribosomal RNA [K01981]
- 131452807: 5S ribosomal RNA [K01981]
- 131452808: 5S ribosomal RNA [K01981]
- 131452809: 5S ribosomal RNA [K01981]
- 131452810: 5S ribosomal RNA [K01981]
- 131452811: 5S ribosomal RNA [K01981]
- 131452812: 5S ribosomal RNA [K01981]
- 131452813: 5S ribosomal RNA [K01981]
- 131452814: 5S ribosomal RNA [K01981]
- 131452815: 5S ribosomal RNA [K01981]
- 131452817: 5S ribosomal RNA [K01981]
- 131452818: 5S ribosomal RNA [K01981]
- 131452819: 5S ribosomal RNA [K01981]
- 131452820: 5S ribosomal RNA [K01981]
- 131452822: 5S ribosomal RNA [K01981]
- 131452823: 5S ribosomal RNA [K01981]
- 131452824: 5S ribosomal RNA [K01981]
- 131452825: 5S ribosomal RNA [K01981]
- 131452826: 5S ribosomal RNA [K01981]
- 131452827: 5S ribosomal RNA [K01981]
- 131452828: 5S ribosomal RNA [K01981]
- 131452829: 5S ribosomal RNA [K01981]
- 131452830: 5S ribosomal RNA [K01981]
- 131452831: 5S ribosomal RNA [K01981]
- 131452833: 5S ribosomal RNA [K01981]
- 131452834: 5S ribosomal RNA [K01981]
- 131452835: 5S ribosomal RNA [K01981]
- 131452836: 5S ribosomal RNA [K01981]
- 131452837: 5S ribosomal RNA [K01981]
- 131452838: 5S ribosomal RNA [K01981]
- 131452839: 5S ribosomal RNA [K01981]
- 131452840: 5S ribosomal RNA [K01981]
- 131452841: 5S ribosomal RNA [K01981]
- 131452845: 5S ribosomal RNA [K01981]
- 131452846: 5S ribosomal RNA [K01981]
- 131452847: 5S ribosomal RNA [K01981]
- 131452848: 5S ribosomal RNA [K01981]
- 131452850: 5S ribosomal RNA [K01981]
- 131452851: 5S ribosomal RNA [K01981]
- 131452852: 5S ribosomal RNA [K01981]
- 131452853: 5S ribosomal RNA [K01981]
- 131452854: 5S ribosomal RNA [K01981]
- 131452855: 5S ribosomal RNA [K01981]
- 131452856: 5S ribosomal RNA [K01981]
- 131452857: 5S ribosomal RNA [K01981]
- 131452859: 5S ribosomal RNA [K01981]
- 131452861: 5S ribosomal RNA [K01981]
- 131452862: 5S ribosomal RNA [K01981]
- 131452863: 5S ribosomal RNA [K01981]
- 131452864: 5S ribosomal RNA [K01981]
- 131452865: 5S ribosomal RNA [K01981]
- 131452866: 5S ribosomal RNA [K01981]
- 131452867: 5S ribosomal RNA [K01981]
- 131452868: 5S ribosomal RNA [K01981]
- 131452869: 5S ribosomal RNA [K01981]
- 131452870: 5S ribosomal RNA [K01981]
- 131452872: 5S ribosomal RNA [K01981]
- 131452873: 5S ribosomal RNA [K01981]
- 131452874: 5S ribosomal RNA [K01981]
- 131452875: 5S ribosomal RNA [K01981]
- 131452876: 5S ribosomal RNA [K01981]
- 131452877: 5S ribosomal RNA [K01981]
- 131452878: 5S ribosomal RNA [K01981]
- 131452879: 5S ribosomal RNA [K01981]
- 131452880: 5S ribosomal RNA [K01981]
- 131452881: 5S ribosomal RNA [K01981]
- 131452882: 5S ribosomal RNA [K01981]
- 131452883: 5S ribosomal RNA [K01981]
- 131452884: 5S ribosomal RNA [K01981]
- 131452885: 5S ribosomal RNA [K01981]
- 131452886: 5S ribosomal RNA [K01981]
- 131452888: 5S ribosomal RNA [K01981]
- 131452889: 5S ribosomal RNA [K01981]
- 131452890: 5S ribosomal RNA [K01981]
- 131452891: 5S ribosomal RNA [K01981]
- 131452892: 5S ribosomal RNA [K01981]
- 131452893: 5S ribosomal RNA [K01981]
- 131452894: 5S ribosomal RNA [K01981]
- 131452895: 5S ribosomal RNA [K01981]
- 131452896: 5S ribosomal RNA [K01981]
- 131452897: 5S ribosomal RNA [K01981]
- 131452898: 5S ribosomal RNA [K01981]
- 131452899: 5S ribosomal RNA [K01981]
- 131452900: 5S ribosomal RNA [K01981]
- 131452901: 5S ribosomal RNA [K01981]
- 131452902: 5S ribosomal RNA [K01981]
- 131452904: 5S ribosomal RNA [K01981]
- 131452905: 5S ribosomal RNA [K01981]
- 131452906: 5S ribosomal RNA [K01981]
- 131452910: 5S ribosomal RNA [K01981]
- 131452915: 5S ribosomal RNA [K01981]
- 131452922: 5S ribosomal RNA [K01981]
- 131452933: 5S ribosomal RNA [K01981]
- 131452945: 5S ribosomal RNA [K01981]
- 131452956: 5S ribosomal RNA [K01981]
- 131452967: 5S ribosomal RNA [K01981]
- 131452978: 5S ribosomal RNA [K01981]
- 131452990: 5S ribosomal RNA [K01981]
- 131453002: 5S ribosomal RNA [K01981]
- 131453014: 5S ribosomal RNA [K01981]
- 131453025: 5S ribosomal RNA [K01981]
- 131453031: 5S ribosomal RNA [K01981]
- 131453037: 5S ribosomal RNA [K01981]
- 131453048: 5S ribosomal RNA [K01981]
- 131453060: 5S ribosomal RNA [K01981]
- 131453071: 5S ribosomal RNA [K01981]
- 131453075: 5S ribosomal RNA [K01981]
- 131453076: 5S ribosomal RNA [K01981]
- 131453077: 5S ribosomal RNA [K01981]
- 131453078: 5S ribosomal RNA [K01981]
- 131453079: 5S ribosomal RNA [K01981]
- 131453081: 5S ribosomal RNA [K01981]
- 131453082: 5S ribosomal RNA [K01981]
- 131453083: 5S ribosomal RNA [K01981]
- 131453084: 5S ribosomal RNA [K01981]
- 131453085: 5S ribosomal RNA [K01981]
- 131453086: 5S ribosomal RNA [K01981]
- 131453087: 5S ribosomal RNA [K01981]
- 131453266: 5S ribosomal RNA [K01981]
- 131453267: 5S ribosomal RNA [K01981]
- 131453268: 5S ribosomal RNA [K01981]
- 131453269: 5S ribosomal RNA [K01981]
- 131453270: 5S ribosomal RNA [K01981]
- 131453271: 5S ribosomal RNA [K01981]
- 131453272: 5S ribosomal RNA [K01981]
- 131453273: 5S ribosomal RNA [K01981]
- 131453274: 5S ribosomal RNA [K01981]
- 131453276: 5S ribosomal RNA [K01981]
- 131453277: 5S ribosomal RNA [K01981]
- 131453278: 5S ribosomal RNA [K01981]
- 131453279: 5S ribosomal RNA [K01981]
- 131453280: 5S ribosomal RNA [K01981]
- 131453281: 5S ribosomal RNA [K01981]
- 131453282: 5S ribosomal RNA [K01981]
- 131453283: 5S ribosomal RNA [K01981]
- 131453284: 5S ribosomal RNA [K01981]
- 131453285: 5S ribosomal RNA [K01981]
- 131453286: 5S ribosomal RNA [K01981]
- 131453287: 5S ribosomal RNA [K01981]
- 131453288: 5S ribosomal RNA [K01981]
- 131453289: 5S ribosomal RNA [K01981]
- 131453290: 5S ribosomal RNA [K01981]
- 131453291: 5S ribosomal RNA [K01981]
- 131453292: 5S ribosomal RNA [K01981]
- 131453293: 5S ribosomal RNA [K01981]
- 131453295: 5S ribosomal RNA [K01981]
- 131453297: 5S ribosomal RNA [K01981]
- 131453298: 5S ribosomal RNA [K01981]
- 131453299: 5S ribosomal RNA [K01981]
- 131453300: 5S ribosomal RNA [K01981]
- 131453304: 5S ribosomal RNA [K01981]
- 131453306: 5S ribosomal RNA [K01981]
- 131453318: 5S ribosomal RNA [K01981]
- 131453329: 5S ribosomal RNA [K01981]
- 131453340: 5S ribosomal RNA [K01981]
- 131453351: 5S ribosomal RNA [K01981]
- 131453362: 5S ribosomal RNA [K01981]
- 131453374: 5S ribosomal RNA [K01981]
- 131453380: 5S ribosomal RNA [K01981]
- 131453386: 5S ribosomal RNA [K01981]
- 131453397: 5S ribosomal RNA [K01981]
- 131453408: 5S ribosomal RNA [K01981]
- 131453419: 5S ribosomal RNA [K01981]
- 131453431: 5S ribosomal RNA [K01981]
- 131453443: 5S ribosomal RNA [K01981]
- 131453454: 5S ribosomal RNA [K01981]
- 131453465: 5S ribosomal RNA [K01981]
- 131453476: 5S ribosomal RNA [K01981]
- 131453488: 5S ribosomal RNA [K01981]
- 131453494: 5S ribosomal RNA [K01981]
- 131453500: 5S ribosomal RNA [K01981]
- 131453511: 5S ribosomal RNA [K01981]
- 131453522: 5S ribosomal RNA [K01981]
- 131453533: 5S ribosomal RNA [K01981]
- 131453545: 5S ribosomal RNA [K01981]
- 131453556: 5S ribosomal RNA [K01981]
- 131453567: 5S ribosomal RNA [K01981]
- 131453579: 5S ribosomal RNA [K01981]
- 131453591: 5S ribosomal RNA [K01981]
- 131453602: 5S ribosomal RNA [K01981]
- 131453609: 5S ribosomal RNA [K01981]
- 131453615: 5S ribosomal RNA [K01981]
- 131453627: 5S ribosomal RNA [K01981]
- 131453632: 5S ribosomal RNA [K01981]
- 131453633: 5S ribosomal RNA [K01981]
- 131453634: 5S ribosomal RNA [K01981]
- 131453635: 5S ribosomal RNA [K01981]
- 131453636: 5S ribosomal RNA [K01981]
- 131453637: 5S ribosomal RNA [K01981]
- 131453638: 5S ribosomal RNA [K01981]
- 131453639: 5S ribosomal RNA [K01981]
- 131453640: 5S ribosomal RNA [K01981]
- 131453641: 5S ribosomal RNA [K01981]
- 131453642: 5S ribosomal RNA [K01981]
- 131453644: 5S ribosomal RNA [K01981]
- 131453645: 5S ribosomal RNA [K01981]
- 131453664: 5S ribosomal RNA [K01981]
- 131453670: 5S ribosomal RNA [K01981]
- 131453681: 5S ribosomal RNA [K01981]
- 131453693: 5S ribosomal RNA [K01981]
- 131453702: 5S ribosomal RNA [K01981]
- 131453703: 5S ribosomal RNA [K01981]
- 131453710: 5S ribosomal RNA [K01981]
- 131453721: 5S ribosomal RNA [K01981]
- 131453734: 5S ribosomal RNA [K01981]
- 131453746: 5S ribosomal RNA [K01981]
- 131453809: 5S ribosomal RNA [K01981]
- 131453815: 5S ribosomal RNA [K01981]
- 131453826: 5S ribosomal RNA [K01981]
- 131453837: 5S ribosomal RNA [K01981]
- 131453848: 5S ribosomal RNA [K01981]
- 131453859: 5S ribosomal RNA [K01981]
- 131453865: 5S ribosomal RNA [K01981]
- 131453871: 5S ribosomal RNA [K01981]
- 131453882: 5S ribosomal RNA [K01981]
- 131453893: 5S ribosomal RNA [K01981]
- 131453905: 5S ribosomal RNA [K01981]
- 131453916: 5S ribosomal RNA [K01981]
- 131453927: 5S ribosomal RNA [K01981]
- 131453939: 5S ribosomal RNA [K01981]
- 131453951: 5S ribosomal RNA [K01981]
- 131453963: 5S ribosomal RNA [K01981]
- 131453974: 5S ribosomal RNA [K01981]
- 131453981: 5S ribosomal RNA [K01981]
- 131453987: 5S ribosomal RNA [K01981]
- 131453998: 5S ribosomal RNA [K01981]
- 131454009: 5S ribosomal RNA [K01981]
- 131454021: 5S ribosomal RNA [K01981]
- 131454033: 5S ribosomal RNA [K01981]
- 131454044: 5S ribosomal RNA [K01981]
- 131454056: 5S ribosomal RNA [K01981]
- 131454068: 5S ribosomal RNA [K01981]
- 131454079: 5S ribosomal RNA [K01981]
- 131454091: 5S ribosomal RNA [K01981]
- 131454097: 5S ribosomal RNA [K01981]
- 131454103: 5S ribosomal RNA [K01981]
- 131454113: 5S ribosomal RNA [K01981]
- 131454114: 5S ribosomal RNA [K01981]
- 131454115: 5S ribosomal RNA [K01981]
- 131454116: 5S ribosomal RNA [K01981]
- 131454117: 5S ribosomal RNA [K01981]
- 131454118: 5S ribosomal RNA [K01981]
- 131454119: 5S ribosomal RNA [K01981]
- 131454121: 5S ribosomal RNA [K01981]
- 131454122: 5S ribosomal RNA [K01981]
- 131454123: 5S ribosomal RNA [K01981]
- 131454124: 5S ribosomal RNA [K01981]
- 131454125: 5S ribosomal RNA [K01981]
- 131454126: 5S ribosomal RNA [K01981]
- 131454127: 5S ribosomal RNA [K01981]
- 131454128: 5S ribosomal RNA [K01981]
- 131454129: 5S ribosomal RNA [K01981]
- 131454130: 5S ribosomal RNA [K01981]
- 131454131: 5S ribosomal RNA [K01981]
- 131454132: 5S ribosomal RNA [K01981]
- 131454133: 5S ribosomal RNA [K01981]
- 131454134: 5S ribosomal RNA [K01981]
- 131454135: 5S ribosomal RNA [K01981]
- 131454137: 5S ribosomal RNA [K01981]
- 131454138: 5S ribosomal RNA [K01981]
- 131454139: 5S ribosomal RNA [K01981]
- 131454140: 5S ribosomal RNA [K01981]
- 131454141: 5S ribosomal RNA [K01981]
- 131454142: 5S ribosomal RNA [K01981]
- 131454143: 5S ribosomal RNA [K01981]
- 131454144: 5S ribosomal RNA [K01981]
- 131454145: 5S ribosomal RNA [K01981]
- 131454146: 5S ribosomal RNA [K01981]
- 131454147: 5S ribosomal RNA [K01981]
- 131454148: 5S ribosomal RNA [K01981]
- 131454149: 5S ribosomal RNA [K01981]
- 131454150: 5S ribosomal RNA [K01981]
- 131454151: 5S ribosomal RNA [K01981]
- 131454153: 5S ribosomal RNA [K01981]
- 131454154: 5S ribosomal RNA [K01981]
- 131454155: 5S ribosomal RNA [K01981]
- 131454156: 5S ribosomal RNA [K01981]
- 131454157: 5S ribosomal RNA [K01981]
- 131454158: 5S ribosomal RNA [K01981]
- 131454159: 5S ribosomal RNA [K01981]
- 131454160: 5S ribosomal RNA [K01981]
- 131454161: 5S ribosomal RNA [K01981]
- 131454162: 5S ribosomal RNA [K01981]
- 131454164: 5S ribosomal RNA [K01981]
- 131454165: 5S ribosomal RNA [K01981]
- 131454166: 5S ribosomal RNA [K01981]
- 131454167: 5S ribosomal RNA [K01981]
- 131454168: 5S ribosomal RNA [K01981]
- 131454169: 5S ribosomal RNA [K01981]
- 131454170: 5S ribosomal RNA [K01981]
- 131454171: 5S ribosomal RNA [K01981]
- 131454172: 5S ribosomal RNA [K01981]
- 131454173: 5S ribosomal RNA [K01981]
- 131454174: 5S ribosomal RNA [K01981]
- 131454175: 5S ribosomal RNA [K01981]
- 131454176: 5S ribosomal RNA [K01981]
- 131454177: 5S ribosomal RNA [K01981]
- 131454178: 5S ribosomal RNA [K01981]
- 131454180: 5S ribosomal RNA [K01981]
- 131454181: 5S ribosomal RNA [K01981]
- 131454182: 5S ribosomal RNA [K01981]
- 131454183: 5S ribosomal RNA [K01981]
- 131454184: 5S ribosomal RNA [K01981]
- 131454185: 5S ribosomal RNA [K01981]
- 131454186: 5S ribosomal RNA [K01981]
- 131454187: 5S ribosomal RNA [K01981]
- 131454188: 5S ribosomal RNA [K01981]
- 131454189: 5S ribosomal RNA [K01981]
- 131454190: 5S ribosomal RNA [K01981]
- 131454191: 5S ribosomal RNA [K01981]
- 131454193: 5S ribosomal RNA [K01981]
- 131454194: 5S ribosomal RNA [K01981]
- 131454196: 5S ribosomal RNA [K01981]
- 131454197: 5S ribosomal RNA [K01981]
- 131454198: 5S ribosomal RNA [K01981]
- 131454199: 5S ribosomal RNA [K01981]
- 131454200: 5S ribosomal RNA [K01981]
- 131454202: 5S ribosomal RNA [K01981]
- 131454203: 5S ribosomal RNA [K01981]
- 131454204: 5S ribosomal RNA [K01981]
- 131454205: 5S ribosomal RNA [K01981]
- 131454206: 5S ribosomal RNA [K01981]
- 131454207: 5S ribosomal RNA [K01981]
- 131454208: 5S ribosomal RNA [K01981]
- 131454209: 5S ribosomal RNA [K01981]
- 131454210: 5S ribosomal RNA [K01981]
- 131454211: 5S ribosomal RNA [K01981]
- 131454212: 5S ribosomal RNA [K01981]
- 131454213: 5S ribosomal RNA [K01981]
- 131454214: 5S ribosomal RNA [K01981]
- 131454215: 5S ribosomal RNA [K01981]
- 131454216: 5S ribosomal RNA [K01981]
- 131454217: 5S ribosomal RNA [K01981]
- 131454218: 5S ribosomal RNA [K01981]
- 131454219: 5S ribosomal RNA [K01981]
- 131454220: 5S ribosomal RNA [K01981]
- 131454221: 5S ribosomal RNA [K01981]
- 131454223: 5S ribosomal RNA [K01981]
- 131454224: 5S ribosomal RNA [K01981]
- 131454225: 5S ribosomal RNA [K01981]
- 131454226: 5S ribosomal RNA [K01981]
- 131454227: 5S ribosomal RNA [K01981]
- 131454228: 5S ribosomal RNA [K01981]
- 131454229: 5S ribosomal RNA [K01981]
- 131454230: 5S ribosomal RNA [K01981]
- 131454231: 5S ribosomal RNA [K01981]
- 131454232: 5S ribosomal RNA [K01981]
- 131454233: 5S ribosomal RNA [K01981]
- 131454234: 5S ribosomal RNA [K01981]
- 131454235: 5S ribosomal RNA [K01981]
- 131454236: 5S ribosomal RNA [K01981]
- 131454237: 5S ribosomal RNA [K01981]
- 131454238: 5S ribosomal RNA [K01981]
- 131454239: 5S ribosomal RNA [K01981]
- 131454240: 5S ribosomal RNA [K01981]
- 131454241: 5S ribosomal RNA [K01981]
- 131454242: 5S ribosomal RNA [K01981]
- 131454243: 5S ribosomal RNA [K01981]
- 131454244: 5S ribosomal RNA [K01981]
- 131454245: 5S ribosomal RNA [K01981]
- 131454246: 5S ribosomal RNA [K01981]
- 131454252: 5S ribosomal RNA [K01981]
- 131454263: 5S ribosomal RNA [K01981]
- 131454274: 5S ribosomal RNA [K01981]
- 131454285: 5S ribosomal RNA [K01981]
- 131454296: 5S ribosomal RNA [K01981]
- 131454308: 5S ribosomal RNA [K01981]
- 131454315: 5S ribosomal RNA [K01981]
- 131454321: 5S ribosomal RNA [K01981]
- 131454332: 5S ribosomal RNA [K01981]
- 131454344: 5S ribosomal RNA [K01981]
- 131454355: 5S ribosomal RNA [K01981]
- 131454366: 5S ribosomal RNA [K01981]
- 131454377: 5S ribosomal RNA [K01981]
- 131454389: 5S ribosomal RNA [K01981]
- 131454400: 5S ribosomal RNA [K01981]
- 131454412: 5S ribosomal RNA [K01981]
- 131454424: 5S ribosomal RNA [K01981]
- 131454430: 5S ribosomal RNA [K01981]
- 131454437: 5S ribosomal RNA [K01981]
- 131454448: 5S ribosomal RNA [K01981]
- 131454460: 5S ribosomal RNA [K01981]
- 131454471: 5S ribosomal RNA [K01981]
- 131454483: 5S ribosomal RNA [K01981]
- 131454495: 5S ribosomal RNA [K01981]
- 131454506: 5S ribosomal RNA [K01981]
- 131454518: 5S ribosomal RNA [K01981]
- 131454529: 5S ribosomal RNA [K01981]
- 131454540: 5S ribosomal RNA [K01981]
- 131454547: 5S ribosomal RNA [K01981]
- 131454553: 5S ribosomal RNA [K01981]
- 131454564: 5S ribosomal RNA [K01981]
- 131454576: 5S ribosomal RNA [K01981]
- 131454588: 5S ribosomal RNA [K01981]
- 131454599: 5S ribosomal RNA [K01981]
- 131454839: 5S ribosomal RNA [K01981]
- 131454840: 5S ribosomal RNA [K01981]
- 131454841: 5S ribosomal RNA [K01981]
- 131454842: 5S ribosomal RNA [K01981]
- 131454843: 5S ribosomal RNA [K01981]
- 131454844: 5S ribosomal RNA [K01981]
- 131454845: 5S ribosomal RNA [K01981]
- 131454846: 5S ribosomal RNA [K01981]
- 131454847: 5S ribosomal RNA [K01981]
- 131454848: 5S ribosomal RNA [K01981]
- 131454849: 5S ribosomal RNA [K01981]
- 131454850: 5S ribosomal RNA [K01981]
- 131454851: 5S ribosomal RNA [K01981]
- 131454852: 5S ribosomal RNA [K01981]
- 131454853: 5S ribosomal RNA [K01981]
- 131454854: 5S ribosomal RNA [K01981]
- 131454855: 5S ribosomal RNA [K01981]
- 131454856: 5S ribosomal RNA [K01981]
- 131454857: 5S ribosomal RNA [K01981]
- 131454858: 5S ribosomal RNA [K01981]
- 131454859: 5S ribosomal RNA [K01981]
- 131454860: 5S ribosomal RNA [K01981]
- 131454862: 5S ribosomal RNA [K01981]
- 131454863: 5S ribosomal RNA [K01981]
- 131454864: 5S ribosomal RNA [K01981]
- 131454865: 5S ribosomal RNA [K01981]
- 131454866: 5S ribosomal RNA [K01981]
- 131454867: 5S ribosomal RNA [K01981]
- 131454868: 5S ribosomal RNA [K01981]
- 131454869: 5S ribosomal RNA [K01981]
- 131454870: 5S ribosomal RNA [K01981]
- 131454871: 5S ribosomal RNA [K01981]
- 131454872: 5S ribosomal RNA [K01981]
- 131454873: 5S ribosomal RNA [K01981]
- 131454874: 5S ribosomal RNA [K01981]
- 131454875: 5S ribosomal RNA [K01981]
- 131454876: 5S ribosomal RNA [K01981]
- 131454878: 5S ribosomal RNA [K01981]
- 131454879: 5S ribosomal RNA [K01981]
- 131454880: 5S ribosomal RNA [K01981]
- 131454881: 5S ribosomal RNA [K01981]
- 131454882: 5S ribosomal RNA [K01981]
- 131454884: 5S ribosomal RNA [K01981]
- 131454885: 5S ribosomal RNA [K01981]
- 131454886: 5S ribosomal RNA [K01981]
- 131454887: 5S ribosomal RNA [K01981]
- 131454888: 5S ribosomal RNA [K01981]
- 131454889: 5S ribosomal RNA [K01981]
- 131454890: 5S ribosomal RNA [K01981]
- 131454891: 5S ribosomal RNA [K01981]
- 131454892: 5S ribosomal RNA [K01981]
- 131454893: 5S ribosomal RNA [K01981]
- 131454894: 5S ribosomal RNA [K01981]
- 131454895: 5S ribosomal RNA [K01981]
- 131454896: 5S ribosomal RNA [K01981]
- 131454897: 5S ribosomal RNA [K01981]
- 131454898: 5S ribosomal RNA [K01981]
- 131454900: 5S ribosomal RNA [K01981]
- 131454901: 5S ribosomal RNA [K01981]
- 131454902: 5S ribosomal RNA [K01981]
- 131454903: 5S ribosomal RNA [K01981]
- 131454904: 5S ribosomal RNA [K01981]
- 131454905: 5S ribosomal RNA [K01981]
- 131454906: 5S ribosomal RNA [K01981]
- 131454907: 5S ribosomal RNA [K01981]
- 131454908: 5S ribosomal RNA [K01981]
- 131454909: 5S ribosomal RNA [K01981]
- 131454910: 5S ribosomal RNA [K01981]
- 131454911: 5S ribosomal RNA [K01981]
- 131454912: 5S ribosomal RNA [K01981]
- 131454913: 5S ribosomal RNA [K01981]
- 131454914: 5S ribosomal RNA [K01981]
- 131454915: 5S ribosomal RNA [K01981]
- 131454916: 5S ribosomal RNA [K01981]
- 131454917: 5S ribosomal RNA [K01981]
- 131454918: 5S ribosomal RNA [K01981]
- 131454919: 5S ribosomal RNA [K01981]
- 131454920: 5S ribosomal RNA [K01981]
- 131454921: 5S ribosomal RNA [K01981]
- 131454922: 5S ribosomal RNA [K01981]
- 131454923: 5S ribosomal RNA [K01981]
- 131454925: 5S ribosomal RNA [K01981]
- 131454926: 5S ribosomal RNA [K01981]
- 131454927: 5S ribosomal RNA [K01981]
- 131454928: 5S ribosomal RNA [K01981]
- 131454929: 5S ribosomal RNA [K01981]
- 131454930: 5S ribosomal RNA [K01981]
- 131454931: 5S ribosomal RNA [K01981]
- 131454932: 5S ribosomal RNA [K01981]
- 131454933: 5S ribosomal RNA [K01981]
- 131454934: 5S ribosomal RNA [K01981]
- 131454936: 5S ribosomal RNA [K01981]
- 131454937: 5S ribosomal RNA [K01981]
- 131454938: 5S ribosomal RNA [K01981]
- 131454939: 5S ribosomal RNA [K01981]
- 131454940: 5S ribosomal RNA [K01981]
- 131454942: 5S ribosomal RNA [K01981]
- 131454943: 5S ribosomal RNA [K01981]
- 131454944: 5S ribosomal RNA [K01981]
- 131454945: 5S ribosomal RNA [K01981]
- 131454946: 5S ribosomal RNA [K01981]
- 131454947: 5S ribosomal RNA [K01981]
- 131454948: 5S ribosomal RNA [K01981]
- 131454949: 5S ribosomal RNA [K01981]
- 131454950: 5S ribosomal RNA [K01981]
- 131454951: 5S ribosomal RNA [K01981]
- 131454952: 5S ribosomal RNA [K01981]
- 131454953: 5S ribosomal RNA [K01981]
- 131454954: 5S ribosomal RNA [K01981]
- 131454955: 5S ribosomal RNA [K01981]
- 131454956: 5S ribosomal RNA [K01981]
- 131454958: 5S ribosomal RNA [K01981]
- 131454959: 5S ribosomal RNA [K01981]
- 131454960: 5S ribosomal RNA [K01981]
- 131454961: 5S ribosomal RNA [K01981]
- 131454962: 5S ribosomal RNA [K01981]
- 131454963: 5S ribosomal RNA [K01981]
- 131454964: 5S ribosomal RNA [K01981]
- 131454965: 5S ribosomal RNA [K01981]
- 131454966: 5S ribosomal RNA [K01981]
- 131454967: 5S ribosomal RNA [K01981]
- 131454968: 5S ribosomal RNA [K01981]
- 131454969: 5S ribosomal RNA [K01981]
- 131454975: 5S ribosomal RNA [K01981]
- 131454985: 5S ribosomal RNA [K01981]
- 131454997: 5S ribosomal RNA [K01981]
- 131455009: 5S ribosomal RNA [K01981]
- 131455020: 5S ribosomal RNA [K01981]
- 131455032: 5S ribosomal RNA [K01981]
- 131455044: 5S ribosomal RNA [K01981]
- 131455056: 5S ribosomal RNA [K01981]
- 131455067: 5S ribosomal RNA [K01981]
- 131455073: 5S ribosomal RNA [K01981]
- 131455080: 5S ribosomal RNA [K01981]
- 131455089: 5S ribosomal RNA [K01981]
- 131455090: 5S ribosomal RNA [K01981]
- 131455091: 5S ribosomal RNA [K01981]
- 131455092: 5S ribosomal RNA [K01981]
- 131455093: 5S ribosomal RNA [K01981]
- 131455094: 5S ribosomal RNA [K01981]
- 131455097: 5S ribosomal RNA [K01981]
- 131455098: 5S ribosomal RNA [K01981]
- 131455099: 5S ribosomal RNA [K01981]
- 131455100: 5S ribosomal RNA [K01981]
- 131455101: 5S ribosomal RNA [K01981]
- 131455102: 5S ribosomal RNA [K01981]
- 131455103: 5S ribosomal RNA [K01981]
- 131455104: 5S ribosomal RNA [K01981]
- 131455105: 5S ribosomal RNA [K01981]
- 131455106: 5S ribosomal RNA [K01981]
- 131455107: 5S ribosomal RNA [K01981]
- 131455108: 5S ribosomal RNA [K01981]
- 131455109: 5S ribosomal RNA [K01981]
- 131455110: 5S ribosomal RNA [K01981]
- 131455111: 5S ribosomal RNA [K01981]
- 131455112: 5S ribosomal RNA [K01981]
- 131455113: 5S ribosomal RNA [K01981]
- 131455114: 5S ribosomal RNA [K01981]
- 131455115: 5S ribosomal RNA [K01981]
- 131455116: 5S ribosomal RNA [K01981]
- 131455672: 5S ribosomal RNA [K01981]
- 131461559: 5S ribosomal RNA [K01981]
- 131461560: 5S ribosomal RNA [K01981]
- 131461561: 5S ribosomal RNA [K01981]
- 131461562: 5S ribosomal RNA [K01981]
- 131461563: 5S ribosomal RNA [K01981]
- 131461564: 5S ribosomal RNA [K01981]
- 131461565: 5S ribosomal RNA [K01981]
- 131461566: 5S ribosomal RNA [K01981]
- 131461567: 5S ribosomal RNA [K01981]
- 131461568: 5S ribosomal RNA [K01981]
- 131461569: 5S ribosomal RNA [K01981]
- 131461570: 5S ribosomal RNA [K01981]
- 131461571: 5S ribosomal RNA [K01981]
- 131461573: 5S ribosomal RNA [K01981]
- 131461574: 5S ribosomal RNA [K01981]
- 131461575: 5S ribosomal RNA [K01981]
- 131461576: 5S ribosomal RNA [K01981]
- 131461577: 5S ribosomal RNA [K01981]
- 131461578: 5S ribosomal RNA [K01981]
- 131461579: 5S ribosomal RNA [K01981]
- 131461580: 5S ribosomal RNA [K01981]
- 131461581: 5S ribosomal RNA [K01981]
- 131461583: 5S ribosomal RNA [K01981]
- 131461584: 5S ribosomal RNA [K01981]
- 131461585: 5S ribosomal RNA [K01981]
- 131461587: 5S ribosomal RNA [K01981]
- 131461599: 5S ribosomal RNA [K01981]
- 131461610: 5S ribosomal RNA [K01981]
- 131461622: 5S ribosomal RNA [K01981]
- 131461633: 5S ribosomal RNA [K01981]
- 131461644: 5S ribosomal RNA [K01981]
- 131461655: 5S ribosomal RNA [K01981]
- 131461667: 5S ribosomal RNA [K01981]
- 131461674: 5S ribosomal RNA [K01981]
- 131461680: 5S ribosomal RNA [K01981]
- 131461691: 5S ribosomal RNA [K01981]
- 131461703: 5S ribosomal RNA [K01981]
- 131461715: 5S ribosomal RNA [K01981]
- 131461726: 5S ribosomal RNA [K01981]
- 131461737: 5S ribosomal RNA [K01981]
- 131461748: 5S ribosomal RNA [K01981]
- 131461759: 5S ribosomal RNA [K01981]
- 131461771: 5S ribosomal RNA [K01981]
- 131461783: 5S ribosomal RNA [K01981]
- 131461789: 5S ribosomal RNA [K01981]
- 131461795: 5S ribosomal RNA [K01981]
- 131461807: 5S ribosomal RNA [K01981]
- 131461819: 5S ribosomal RNA [K01981]
- 131461830: 5S ribosomal RNA [K01981]
- 131461841: 5S ribosomal RNA [K01981]
- 131461852: 5S ribosomal RNA [K01981]
- 131461863: 5S ribosomal RNA [K01981]
- 131461874: 5S ribosomal RNA [K01981]
- 131461886: 5S ribosomal RNA [K01981]
- 131461898: 5S ribosomal RNA [K01981]
- 131461904: 5S ribosomal RNA [K01981]
- 131461910: 5S ribosomal RNA [K01981]
- 131461922: 5S ribosomal RNA [K01981]
- 131461930: 5S ribosomal RNA [K01981]
- 131461931: 5S ribosomal RNA [K01981]
- 131461933: 5S ribosomal RNA [K01981]
- 131461934: 5S ribosomal RNA [K01981]
- 131461935: 5S ribosomal RNA [K01981]
- 131461936: 5S ribosomal RNA [K01981]
- 131461937: 5S ribosomal RNA [K01981]
- 131461939: 5S ribosomal RNA [K01981]
- 131461940: 5S ribosomal RNA [K01981]
- 131461941: 5S ribosomal RNA [K01981]
- 131461942: 5S ribosomal RNA [K01981]
- 131461943: 5S ribosomal RNA [K01981]
- 131461944: 5S ribosomal RNA [K01981]
- 131461945: 5S ribosomal RNA [K01981]
- 131464695: 5S ribosomal RNA [K01981]
- 131464696: 5S ribosomal RNA [K01981]
- 131464697: 5S ribosomal RNA [K01981]
- 131464698: 5S ribosomal RNA [K01981]
